AGORA2 Intestinibacter bartlettii ERR1022395: Histidine metabolism
Organism: Intestinibacter bartlettii ERR1022395
14 reactions and 15 genes.
Reactions are grouped by the subsystem they have in other AGORA2 strains.

reaction | equation | compartment | EC | gene rule | PMID
ATP phosphoribosyltransferase | ATP + 5-Phospho-alpha-D-ribose 1-diphosphate -> Diphosphate + 1-(5-Phosphoribosyl)-ATP | cytoplasm | 2.4.2.17 | ERR1022395.contigs.RAST.CDS.2187 or (unknown gene and ERR1022395.contigs.RAST.CDS.2188) | -
phosphoribosyl-ATP pyrophosphatase | H2O + 1-(5-Phosphoribosyl)-ATP -> H+ + Diphosphate + 1-(5-Phosphoribosyl)-AMP | cytoplasm | 3.6.1.31 | ERR1022395.contigs.RAST.CDS.2181 and ERR1022395.contigs.RAST.CDS.2181 | -
phosphoribosyl-AMP cyclohydrolase | H2O + 1-(5-Phosphoribosyl)-AMP -> 1-(5-Phosphoribosyl)-5-[(5-phosphoribosylamino)methylideneamino]imidazole-4-carboxamide | cytoplasm | 3.5.4.19 | ERR1022395.contigs.RAST.CDS.2181 and ERR1022395.contigs.RAST.CDS.2181 | -
1-(5-phosphoribosyl)-5-[(5-phosphoribosylamino)methylideneamino)imidazole-4-carboxamide isomerase | 1-(5-Phosphoribosyl)-5-[(5-phosphoribosylamino)methylideneamino]imidazole-4-carboxamide <-> 5-[(5-phospho-1-deoxyribulos-1-ylamino)methylideneamino]-1-(5-phosphoribosyl)imidazole-4-carboxamide | cytoplasm | 5.3.1.16 | ERR1022395.contigs.RAST.CDS.2183 | -
Imidazole-glycerol-3-phosphate synthase | L-glutamine + 5-[(5-phospho-1-deoxyribulos-1-ylamino)methylideneamino]-1-(5-phosphoribosyl)imidazole-4-carboxamide -> 5-Amino-1-(5-Phospho-D-ribosyl)imidazole-4-carboxamide + D-erythro-1-(Imidazol-4-yl)glycerol 3-phosphate + L-glutamate + H+ | cytoplasm | 2.4.2.- | ERR1022395.contigs.RAST.CDS.2184 and ERR1022395.contigs.RAST.CDS.2182 | -
imidazoleglycerol-phosphate dehydratase | D-erythro-1-(Imidazol-4-yl)glycerol 3-phosphate -> H2O + 3-(Imidazol-4-yl)-2-oxopropyl phosphate | cytoplasm | 4.2.1.19 | ERR1022395.contigs.RAST.CDS.2185 | -
Histidinol-phosphate aminotransferase (EC 2.6.1.9) | 2-Oxoglutarate + L-Histidinol phosphate <-> L-glutamate + 3-(Imidazol-4-yl)-2-oxopropyl phosphate | cytoplasm | 2.6.1.9 | ERR1022395.contigs.RAST.CDS.2186 and ERR1022395.contigs.RAST.CDS.1855 | -
histidinol-phosphatase | H2O + L-Histidinol phosphate -> L-Histidinol + phosphate | cytoplasm | 3.1.3.15 | ERR1022395.contigs.RAST.CDS.443 | -
L-histidinol:NAD+ oxidoreductase | L-Histidinol + NAD+ <-> H+ + L-Histidinal + NADH | cytoplasm | - | ERR1022395.contigs.RAST.CDS.846 | -
L-histidinal:NAD+ oxidoreductase | H2O + L-Histidinal + NAD+ -> 2 H+ + L-histidine + NADH | cytoplasm | - | ERR1022395.contigs.RAST.CDS.846 | -
Histidase | L-histidine -> Ammonium + Urocanate | cytoplasm | 4.3.1.3 | ERR1022395.contigs.RAST.CDS.1571 | -
Urocanase | H2O + Urocanate -> 4-Imidazolone-5-propanoate | cytoplasm | 4.2.1.49 | ERR1022395.contigs.RAST.CDS.1572 | -
Imidazolonepropionase | 4-Imidazolone-5-propanoate + H2O -> N-Formimidoyl-L-glutamate + H+ | cytoplasm | 3.5.2.7 | ERR1022395.contigs.RAST.CDS.1574 | -
Imidazole Acetaldeyde Dehydrogenase | H2O + imidazole-4-acetaldehyde + NAD+ -> 2 H+ + imidazol-4-ylacetate + NADH | cytoplasm | 1.2.1.3 | ERR1022395.contigs.RAST.CDS.2381 | -

Genes: ERR1022395.contigs.RAST.CDS.2187, ERR1022395.contigs.RAST.CDS.2188, ERR1022395.contigs.RAST.CDS.1571, ERR1022395.contigs.RAST.CDS.846, ERR1022395.contigs.RAST.CDS.443, ERR1022395.contigs.RAST.CDS.2186, ERR1022395.contigs.RAST.CDS.1855, ERR1022395.contigs.RAST.CDS.2184, ERR1022395.contigs.RAST.CDS.2182, ERR1022395.contigs.RAST.CDS.2185, ERR1022395.contigs.RAST.CDS.2381, ERR1022395.contigs.RAST.CDS.1574, ERR1022395.contigs.RAST.CDS.2181, ERR1022395.contigs.RAST.CDS.2183, ERR1022395.contigs.RAST.CDS.1572